Organism: Quercus lobata
Source: MapMan bin assignment (PLAZA 5.0)

Genes assigned to this bin (2):
- QL93p0311_0003
- QL93p1043_0014

MapMan bin: Photosynthesis > photophosphorylation > photosystem II > PS-II complex > reaction center complex > component CP47/PsbB
Identifier: 1.1.1.2.1.3
Parent bin: Photosynthesis > photophosphorylation > photosystem II > PS-II complex > reaction center complex
